Organism: Siminovitchia fortis. Proteins placed by automatic annotation (unreviewed entries).

Member: glycerol-3-phosphate dehydrogenase [NAD(P)(+)] (EC 1.1.1.94); glycerol-3-phosphate dehydrogenase (NAD(+)) (EC 1.1.1.8). Genes: gpsA (D4N35_000105, A0A443J3F6)
  sn-glycerol 3-phosphate + NAD(+) = dihydroxyacetone phosphate + NADH + H(+) [RHEA:11092]
  sn-glycerol 3-phosphate + NADP(+) = dihydroxyacetone phosphate + NADPH + H(+) [RHEA:11096]
Member: heptaprenylglyceryl phosphate synthase (EC 2.5.1.n9). Genes: pcrB (D4N35_015140, A0A443IKU8)
  sn-glycerol 1-phosphate + all-trans-heptaprenyl diphosphate = 3-heptaprenyl-sn-glycero-1-phosphate + diphosphate [RHEA:33495]

Pathway: glycerophospholipid metabolism (membrane lipid metabolism) in Siminovitchia fortis.
